Cox5b
Organism: Mus musculus (translated from human by orthology)
Evidence: text mining, prediction, high-throughput screens or automatic expansion of pathway diagrams; not curated as such by hand
Identifier: Q9D881

Text-mined or predicted regulation:
- Sp1 induces transcription of Cox5b [ExTRI; PMID 8382696]
- Usf2 (Upstream stimulatory factor 2) induces transcription of Cox5b [ExTRI; PMID 11118624]
- Transcription factors without a cited paper, each regulates transcription of Cox5b: Ctcf, Ets1, Foxp1, Spi1, Tfap2c, Znf263 [PAZAR, DoRothEA confidence D]; Egr1 [ENCODE-proximal, PAZAR, DoRothEA confidence D]; Elf5 [ReMap, DoRothEA confidence D]